Organism: Homo sapiens

Components:
- ATP8 (ATP synthase F(0) complex subunit 8, UniProt P03928)
- TAS2R14 (Taste receptor type 2 member 14, UniProt Q9NYV8)

hu.MAP: huMAP3_00114.1
Evidence: machine learning method evidence used in automatic assertion (ECO:0008004)

Complex: Predicted complex ATP8-TAS2R14
Complex Portal accession: CPX-18573